Organism: Homo sapiens
Evidence: text mining, prediction, high-throughput screens or automatic expansion of pathway diagrams; not curated as such by hand

Text-mined or predicted regulation:
1. Transcription factors without a cited paper, each regulates transcription of [this gene product]: CEBPA, CTCF, HNF4A, SPI1 [PAZAR, DoRothEA confidence D]; MYC [RegNetwork, TRED, DoRothEA confidence D]

Target: HAX1
Identifier: O00165
Protein name: HCLS1-associated protein X-1